taurine biosynthesis I in Pleurocladia lacustris
Subsystem of phaeogem Pleurocladia lacustris, a genome-scale metabolic model of Pleurocladia lacustris. It holds 5 reactions and 4 genes.

- dioxygen + L-cysteine → H+ + 3-sulfino-L-alanine in the cytosol. L-Cysteine:oxygen oxidoreductase, encoded by (P_lacustris_contig501_11362_1) or (P_lacustris_contig378_9677_1) or (P_lacustris_contig378_9687_1).
- 3-sulfino-L-alanine + NAD+ + H2O → L-cysteate + NADH + H+ in the cytosol. rxn01758, no gene assigned.
- H+ + L-cysteate → taurine + CO2 in the cytosol. 3-Sulfoalanine carboxy-lyase, encoded by P_lacustris_contig2254_6710_1.
- H+ + 3-sulfino-L-alanine → hypotaurine + CO2 in the cytosol. 3-Sulfino-L-alanine carboxy-lyase, encoded by P_lacustris_contig2254_6710_1.
- hypotaurine + H2O + NAD+ → taurine + NADH + H+ in the cytosol. hypotaurine:NAD+ oxidoreductase, no gene assigned.